A KEGG organism pathway
Organism: Penaeus japonicus (kuruma prawn) (Eukaryotes > Animals > other Arthropods > Crustaceans)
Genes are placed on KEGG's reference pathway by orthology. The organism may not use every step.

## Reaction sequence 1
(1) Acetyl-CoA <=> Acetoacetyl-CoA. 2 Acetyl-CoA <=> CoA + Acetoacetyl-CoA (R00238, EC 2.3.1.9). Catalysed by acetyl-CoA C-acetyltransferase: Acat2 (122253589), Acat1 (122261533).
(2) Acetoacetyl-CoA + Acetyl-CoA => (S)-3-Hydroxy-3-methylglutaryl-CoA. (S)-3-Hydroxy-3-methylglutaryl-CoA + CoA <=> Acetyl-CoA + H2O + Acetoacetyl-CoA (R01978, EC 2.3.3.10). Catalysed by hydroxymethylglutaryl-CoA synthase: 122255766.
(3) (S)-3-Hydroxy-3-methylglutaryl-CoA => (R)-Mevalonate. (R)-Mevalonate + CoA + 2 NADP+ <=> (S)-3-Hydroxy-3-methylglutaryl-CoA + 2 NADPH + 2 H+ (R02082, EC 1.1.1.34). Catalysed by hydroxymethylglutaryl-CoA reductase (NADPH): Hmgcr (122247259).
(4) (R)-Mevalonate => (R)-5-Phosphomevalonate. ATP + (R)-Mevalonate <=> ADP + (R)-5-Phosphomevalonate (R02245, EC 2.7.1.36). Catalysed by mevalonate kinase: Mvk (122260125).
(5) (R)-5-Phosphomevalonate => (R)-5-Diphosphomevalonate. ATP + (R)-5-Phosphomevalonate <=> ADP + (R)-5-Diphosphomevalonate (R03245, EC 2.7.4.2). Catalysed by phosphomevalonate kinase: 122253184.
(6) (R)-5-Diphosphomevalonate => Isopentenyl diphosphate. ATP + (R)-5-Diphosphomevalonate <=> ADP + Orthophosphate + Isopentenyl diphosphate + CO2 (R01121, EC 4.1.1.33). Catalysed by diphosphomevalonate decarboxylase: Mvd (122259051).
(7) Isopentenyl diphosphate <=> Dimethylallyl diphosphate (R01123, EC 5.3.3.2). Catalysed by isopentenyl-diphosphate Delta-isomerase: Idi (122256326).

## Reaction sequence 2
(1) Dimethylallyl diphosphate + Isopentenyl diphosphate => Geranyl diphosphate. Dimethylallyl diphosphate + Isopentenyl diphosphate <=> Diphosphate + Geranyl diphosphate (R01658, EC 2.5.1.1). Catalysed by farnesyl diphosphate synthase: Fpps (122246647); geranylgeranyl diphosphate synthase, type III: 122252122, qm (122253095).
(2) Geranyl diphosphate + Isopentenyl diphosphate => trans,trans-Farnesyl diphosphate. Geranyl diphosphate + Isopentenyl diphosphate <=> Diphosphate + trans,trans-Farnesyl diphosphate (R02003, EC 2.5.1.10). Catalysed by farnesyl diphosphate synthase: Fpps; geranylgeranyl diphosphate synthase, type III: 122252122, qm.
(3) trans,trans-Farnesyl diphosphate + Isopentenyl diphosphate => Geranylgeranyl diphosphate. trans,trans-Farnesyl diphosphate + Isopentenyl diphosphate <=> Diphosphate + Geranylgeranyl diphosphate (R02061, EC 2.5.1.29). Catalysed by geranylgeranyl diphosphate synthase, type III: 122252122, qm.

## Further reactions
  trans,trans-Farnesyl diphosphate => ditrans,polycis-Polyprenyl diphosphate. trans,trans-Farnesyl diphosphate + n Isopentenyl diphosphate <=> ditrans,polycis-Polyprenyl diphosphate + n Diphosphate (R05556, EC 2.5.1.87). Catalysed by ditrans,polycis-polyprenyl diphosphate synthase: Dhdds (122247807); dehydrodolichyl diphosphate syntase complex subunit NUS1: Tango14 (122249418).
  trans,trans-Farnesyl diphosphate => all-trans-Decaprenyl diphosphate. trans,trans-Farnesyl diphosphate + 7 Isopentenyl diphosphate <=> all-trans-Decaprenyl diphosphate + 7 Diphosphate (R09249, EC 2.5.1.91). Catalysed by decaprenyl-diphosphate synthase subunit 1: qless (122244284); decaprenyl-diphosphate synthase subunit 2: Pdss2 (122245003).
  trans,trans-Farnesyl diphosphate => S-Farnesyl protein. trans,trans-Farnesyl diphosphate + Protein-cysteine <=> S-Farnesyl protein + Diphosphate (R09844, EC 2.5.1.58). Catalysed by protein farnesyltransferase subunit beta: Fntb (122244754), 122245186; protein farnesyltransferase/geranylgeranyltransferase type-1 subunit alpha: Fnta (122257761).
  S-Farnesyl protein => Protein C-terminal S-farnesyl-L-cysteine. S-Farnesyl protein + H2O <=> Protein C-terminal S-farnesyl-L-cysteine + Peptide (R09845, EC 3.4.24.84). Catalysed by STE24 endopeptidase: 122253005; intramembrane prenyl-peptidase: Sras (122249627).
  Protein C-terminal S-farnesyl-L-cysteine => Protein C-terminal S-farnesyl-L-cysteine methyl ester. S-Adenosyl-L-methionine + Protein C-terminal S-farnesyl-L-cysteine <=> S-Adenosyl-L-homocysteine + Protein C-terminal S-farnesyl-L-cysteine methyl ester (R04496, EC 2.1.1.100). Catalysed by protein-S-isoprenylcysteine O-methyltransferase: Icmt (122242322).
  Farnesylcysteine => 2-trans,6-trans-Farnesal. Farnesylcysteine + Oxygen + H2O <=> 2-trans,6-trans-Farnesal + L-Cysteine + Hydrogen peroxide (R09562, EC 1.8.3.5, 1.8.3.6). Catalysed by prenylcysteine oxidase / farnesylcysteine lyase: 122253278.

Name of this pathway: Terpenoid backbone biosynthesis - Penaeus japonicus (kuruma prawn)
KEGG pathway pja00900
Class: Metabolism > Metabolism of terpenoids and polyketides

Terpenoids, also known as isoprenoids, are a large class of natural products consisting of isoprene (C5) units. There are two biosynthetic pathways, the mevalonate pathway and the non-mevalonate pathway or the MEP/DOXP pathway, for the terpenoid building blocks: isopentenyl diphosphate (IPP) and dimethylallyl diphosphate (DMAPP). The action of prenyltransferases then generates higher-order building blocks: geranyl diphosphate (GPP), farsenyl diphosphate (FPP), and geranylgeranyl diphosphate (GGPP), which are the precursors of monoterpenoids (C10), sesquiterpenoids (C15), and diterpenoids (C20), respectively. Condensation of these building blocks gives rise to the precursors of sterols (C30) and carotenoids (C40). The MEP/DOXP pathway is absent in higher animals and fungi, but in green plants the MEP/DOXP and mevalonate pathways co-exist in separate cellular compartments. The MEP/DOXP pathway, operating in the plastids, is responsible for the formation of essential oil monoterpenes and linalyl acetate, some sesquiterpenes, diterpenes, and carotenoids and phytol. The mevalonate pathway, operating in the cytosol, gives rise to triterpenes, sterols, and most sesquiterpenes.

## Modules complete in this genome
  C10-C20 isoprenoid biosynthesis, non-plant eukaryotes (M00367)
  C5 isoprenoid biosynthesis, mevalonate pathway (M00095)
